A KEGG organism pathway
Organism: Pseudobacillus badius (Prokaryotes > Bacteria > Bacilli > Pseudobacillus)
Genes are placed on KEGG's reference pathway by orthology. The organism may not use every step.

Reaction sequence 1:
Step 1: Propanoyl-CoA => (S)-Methylmalonyl-CoA. ATP + Propanoyl-CoA + HCO3- <=> ADP + Orthophosphate + (S)-Methylmalonyl-CoA (R01859, EC 6.4.1.3). Catalysed by propionyl-CoA carboxylase beta subunit: K7T73_12010.
Step 2: (S)-Methylmalonyl-CoA <=> (R)-Methylmalonyl-CoA. (R)-Methylmalonyl-CoA <=> (S)-Methylmalonyl-CoA (R02765, EC 5.1.99.1). Catalysed by methylmalonyl-CoA/ethylmalonyl-CoA epimerase: mce (K7T73_12015).
Step 3: (R)-Methylmalonyl-CoA <=> Succinyl-CoA (R00833, EC 5.4.99.2). Catalysed by methylmalonyl-CoA mutase: scpA (K7T73_12040), K7T73_12045.

Further reactions:
* Propanoyl-CoA <=> Propenoyl-CoA. Electron-transferring flavoprotein + Propanoyl-CoA <=> Reduced electron-transferring flavoprotein + Propenoyl-CoA (R04432, EC 1.3.8.1). Catalysed by butyryl-CoA dehydrogenase: K7T73_18905.
* Propenoyl-CoA <=> 3-Hydroxypropionyl-CoA. 3-Hydroxypropionyl-CoA <=> Propenoyl-CoA + H2O (R03045, EC 4.2.1.17). Catalysed by enoyl-CoA hydratase: K7T73_17850.
* 3-Oxopropanoate => Acetyl-CoA. 3-Oxopropanoate + CoA + NAD+ <=> Acetyl-CoA + CO2 + NADH + H+ (R00705, EC 1.2.1.18, 1.2.1.27). Catalysed by malonate-semialdehyde dehydrogenase (acetylating) / methylmalonate-semialdehyde dehydrogenase: K7T73_04725, K7T73_19645.
* 3-Oxopropanoate => Acetyl-CoA. 3-Oxopropanoate + CoA + NADP+ <=> Acetyl-CoA + CO2 + NADPH + H+ (R00706, EC 1.2.1.18). Catalysed by malonate-semialdehyde dehydrogenase (acetylating) / methylmalonate-semialdehyde dehydrogenase: K7T73_04725, K7T73_19645.
* Propanoyl-CoA <=> Propionyladenylate. Propionyladenylate + CoA <=> AMP + Propanoyl-CoA (R00926, EC 6.2.1.1). Catalysed by acetyl-CoA synthetase: K7T73_14855, acsA (K7T73_14905).
* Propionyladenylate <=> Propanoate. ATP + Propanoate <=> Diphosphate + Propionyladenylate (R01354, EC 6.2.1.1). Catalysed by acetyl-CoA synthetase: K7T73_14855, acsA.
* Propanoyl phosphate <=> Propanoyl-CoA. Propanoyl-CoA + Orthophosphate <=> Propanoyl phosphate + CoA (R00921, EC 2.3.1.8). Catalysed by phosphate acetyltransferase: pta (K7T73_19005); putative phosphotransacetylase: pduL (K7T73_18275).
* Thiamin diphosphate + 2-Oxobutanoate => 2-(alpha-Hydroxypropyl)thiamine diphosphate. 2-Oxobutanoate + Thiamin diphosphate <=> 2-(alpha-Hydroxypropyl)thiamine diphosphate + CO2 (R10996, EC 1.2.4.4). Catalysed by 2-oxoisovalerate dehydrogenase E1 component subunit alpha: K7T73_12075, pdhA (K7T73_17790); 2-oxoisovalerate dehydrogenase E1 component subunit beta: K7T73_12070, K7T73_17300, K7T73_17785.
* 2-(alpha-Hydroxypropyl)thiamine diphosphate + Enzyme N6-(lipoyl)lysine <=> Enzyme N6-(S-propyldihydrolipoyl)lysine + Thiamin diphosphate (R10997, EC 1.2.4.4). Catalysed by 2-oxoisovalerate dehydrogenase E1 component subunit alpha: K7T73_12075, pdhA; 2-oxoisovalerate dehydrogenase E1 component subunit beta: K7T73_12070, K7T73_17300, K7T73_17785.
* Enzyme N6-(S-propyldihydrolipoyl)lysine => Enzyme N6-(dihydrolipoyl)lysine + Propanoyl-CoA. Propanoyl-CoA + Enzyme N6-(dihydrolipoyl)lysine <=> CoA + Enzyme N6-(S-propyldihydrolipoyl)lysine (R10998, EC 2.3.1.168). Catalysed by 2-oxoisovalerate dehydrogenase E2 component (dihydrolipoyl transacylase): K7T73_12065, K7T73_17780.
* Enzyme N6-(dihydrolipoyl)lysine => Enzyme N6-(lipoyl)lysine. Enzyme N6-(dihydrolipoyl)lysine + NAD+ <=> Enzyme N6-(lipoyl)lysine + NADH + H+ (R07618, EC 1.8.1.4). Catalysed by dihydrolipoyl dehydrogenase: lpdA (K7T73_05485), lpdA (K7T73_12080), lpdA (K7T73_17775), lpdA (K7T73_18015).
* Propanoate <=> Propanoyl phosphate. ATP + Propanoate <=> ADP + Propanoyl phosphate (R01353, EC 2.7.2.1). Catalysed by acetate kinase: K7T73_14810.
* beta-Alanine <=> 3-Oxopropanoate. beta-Alanine + 2-Oxoglutarate <=> 3-Oxopropanoate + L-Glutamate (R00908, EC 2.6.1.19). Catalysed by 4-aminobutyrate aminotransferase / (S)-3-amino-2-methylpropionate transaminase / 5-aminovalerate transaminase: gabT (K7T73_16040).
* Acetyl-CoA => Malonyl-CoA. ATP + Acetyl-CoA + HCO3- <=> ADP + Orthophosphate + Malonyl-CoA (R00742, EC 6.4.1.2). Catalysed by acetyl-CoA carboxylase, biotin carboxylase subunit: K7T73_06710, accC (K7T73_12175), K7T73_19400; acetyl-CoA carboxylase carboxyl transferase subunit alpha: accA (K7T73_14710); acetyl-CoA carboxylase carboxyl transferase subunit beta: accD (K7T73_14715); acetyl-CoA carboxylase biotin carboxyl carrier protein: K7T73_06715, accB (K7T73_12180), K7T73_19405.
* (S)-Methylmalonate semialdehyde => Propanoyl-CoA. (S)-Methylmalonate semialdehyde + CoA + NAD+ <=> Propanoyl-CoA + CO2 + NADH + H+ (R00935, EC 1.2.1.27). Catalysed by malonate-semialdehyde dehydrogenase (acetylating) / methylmalonate-semialdehyde dehydrogenase: K7T73_04725, K7T73_19645.
* Succinate <=> Succinyl-CoA. ATP + Succinate + CoA <=> ADP + Orthophosphate + Succinyl-CoA (R00405, EC 6.2.1.5). Catalysed by succinyl-CoA synthetase alpha subunit: sucD (K7T73_06155); succinyl-CoA synthetase beta subunit: sucC (K7T73_06150).
* Glycerone phosphate => Methylglyoxal. Glycerone phosphate <=> Methylglyoxal + Orthophosphate (R01016, EC 4.2.3.3). Catalysed by methylglyoxal synthase: K7T73_11500.
* Hydroxyacetone => Propane-1,2-diol. Propane-1,2-diol + NAD+ <=> Hydroxyacetone + NADH + H+ (R10717, EC 1.1.1.6). Catalysed by glycerol dehydrogenase: K7T73_21350.
* (S)-Lactaldehyde <=> Methylglyoxal. (S)-Lactaldehyde + NADP+ <=> Methylglyoxal + NADPH + H+ (R02260, EC 1.1.1.283). Catalysed by methylglyoxal/glyoxal reductase: K7T73_03625.
* (S)-Lactaldehyde <=> Methylglyoxal. (S)-Lactaldehyde + NAD+ <=> Methylglyoxal + NADH + H+ (R10715, EC 1.1.1.6). Catalysed by glycerol dehydrogenase: K7T73_21350.

The pathway described above: Propanoate metabolism - Pseudobacillus badius
KEGG pathway bbad00640
Class: Metabolism > Carbohydrate metabolism
